Protein homeostasis > ubiquitin-proteasome system > membrane-associated protein degradation > ER-associated protein degradation (ERAD) > HRD1 E3 ubiquitin ligase complex > associated plant-specific component EBS7
Lolium perenne, MapMan bin assignment (PLAZA 5.0)

Identifier: 19.2.4.2.1.5
Parent bin: Protein homeostasis > ubiquitin-proteasome system > membrane-associated protein degradation > ER-associated protein degradation (ERAD) > HRD1 E3 ubiquitin ligase complex

Genes assigned to this bin (1):
- V3.Lp_chr5_0G1912
